# Steroid degradation - Staphylococcus saprophyticus
KEGG pathway ssp00984
Organism: Staphylococcus saprophyticus (Prokaryotes > Bacteria > Bacilli > Staphylococcus)
Projected from a reference pathway through KEGG orthologs, so not all of it need apply to this organism.
Class: Metabolism > Xenobiotics biodegradation and metabolism

[Reactions]
  3-[(3aS,4S,5R,7aS)-5-Hydroxy-7a-methyl-1-oxooctahydro-1H-inden-4-yl]-3-oxopropanoyl-CoA => Acetyl-CoA + (3aS,4S,5R,7aS)-5-Hydroxy-7a-methyl-1-oxooctahydro-1H-indene-4-carboxyl-CoA. 3-[(3aS,4S,5R,7aS)-5-Hydroxy-7a-methyl-1-oxooctahydro-1H-inden-4-yl]-3-oxopropanoyl-CoA + CoA <=> (3aS,4S,5R,7aS)-5-Hydroxy-7a-methyl-1-oxooctahydro-1H-indene-4-carboxyl-CoA + Acetyl-CoA (R13479, EC 2.3.1.16). Catalysed by acetyl-CoA acyltransferase: SSP2423.
  9-Carboxy-6-methyl-3,7-dioxononanoyl-CoA => Acetyl-CoA + 7-Carboxy-4-methyl-5-oxoheptanoyl-CoA. 9-Carboxy-6-methyl-3,7-dioxononanoyl-CoA + CoA <=> 7-Carboxy-4-methyl-5-oxoheptanoyl-CoA + Acetyl-CoA (R13483, EC 2.3.1.16). Catalysed by acetyl-CoA acyltransferase: SSP2423.
  3,24-Dioxocholest-4-en-26-oyl-CoA => Propanoyl-CoA + 3-Oxochol-4-en-24-oyl-CoA. 3,24-Dioxocholest-4-en-26-oyl-CoA + CoA <=> 3-Oxochol-4-en-24-oyl-CoA + Propanoyl-CoA (R13467, EC 2.3.1.16). Catalysed by acetyl-CoA acyltransferase: SSP2423.
  3,22-Dioxochol-4-en-24-oyl-CoA => Acetyl-CoA + 3-Oxopregnene-20-carboxyl-CoA. 3,22-Dioxochol-4-en-24-oyl-CoA + CoA <=> 3-Oxopregnene-20-carboxyl-CoA + Acetyl-CoA (R13471, EC 2.3.1.16). Catalysed by acetyl-CoA acyltransferase: SSP2423.
